A KEGG organism pathway
Organism: Pantoea piersonii (Prokaryotes > Bacteria > Enterobacteria > Pantoea)
Derived from the reference map by orthology, which does not show that the pathway is active here.

Reaction sequence 1:
Step 1: L-Glutamine => Carbamoyl phosphate. 2 ATP + L-Glutamine + HCO3- + H2O <=> 2 ADP + Orthophosphate + L-Glutamate + Carbamoyl phosphate (R00575, EC 6.3.5.5). Catalysed by carbamoyl-phosphate synthase large subunit: carB (N5580_15405); carbamoyl-phosphate synthase small subunit: carA (N5580_15410).
Step 2: Carbamoyl phosphate => N-Carbamoyl-L-aspartate. Carbamoyl phosphate + L-Aspartate <=> Orthophosphate + N-Carbamoyl-L-aspartate (R01397, EC 2.1.3.2). Catalysed by aspartate carbamoyltransferase catalytic subunit: pyrB (N5580_15965); aspartate carbamoyltransferase regulatory subunit: pyrI (N5580_15970).
Step 3: N-Carbamoyl-L-aspartate <=> (S)-Dihydroorotate. (S)-Dihydroorotate + H2O <=> N-Carbamoyl-L-aspartate (R01993, EC 3.5.2.3). Catalysed by dihydroorotase: N5580_02150, pyrC (N5580_11000).
Step 4: (S)-Dihydroorotate <=> Orotate. (S)-Dihydroorotate + Quinone <=> Orotate + Hydroquinone (R01868, EC 1.3.5.2). Catalysed by dihydroorotate dehydrogenase: pyrD (N5580_11395).
Step 5: Orotate + 5-Phospho-alpha-D-ribose 1-diphosphate <=> Orotidine 5'-phosphate. Orotidine 5'-phosphate + Diphosphate <=> Orotate + 5-Phospho-alpha-D-ribose 1-diphosphate (R01870, EC 2.4.2.10). Catalysed by orotate phosphoribosyltransferase: pyrE (N5580_17965).
Step 6: Orotidine 5'-phosphate => UMP. Orotidine 5'-phosphate <=> UMP + CO2 (R00965, EC 4.1.1.23). Catalysed by orotidine-5'-phosphate decarboxylase: pyrF (N5580_08065).

Reaction sequence 2:
Step 1: UDP => dUDP. dUDP + Thioredoxin disulfide + H2O <=> Thioredoxin + UDP (R02018, EC 1.17.4.1). Catalysed by ribonucleoside-diphosphate reductase alpha chain: nrdE (N5580_03965), nrdA (N5580_05550); ribonucleoside-diphosphate reductase beta chain: nrdF (N5580_03960), nrdB (N5580_05545).
Step 2: dUDP <=> dUTP. ATP + dUDP <=> ADP + dUTP (R02331, EC 2.7.4.6). Catalysed by nucleoside-diphosphate kinase: ndk (N5580_04395).
Step 3: dUTP => dUMP. dUTP + H2O <=> dUMP + Diphosphate (R02100, EC 3.6.1.23). Catalysed by dUTP diphosphatase: dut (N5580_17955).
Step 4: dUMP => dTMP. dUMP + 5,10-Methylenetetrahydrofolate <=> Dihydrofolate + dTMP (R02101, EC 2.1.1.45). Catalysed by thymidylate synthase: thyA (N5580_14405).
Step 5: dTMP => dTDP. ATP + dTMP <=> ADP + dTDP (R02094, EC 2.7.4.9). Catalysed by dTMP kinase: tmk (N5580_10830).
Step 6: dTDP <=> dTTP. ATP + dTDP <=> ADP + dTTP (R02093, EC 2.7.4.6). Catalysed by nucleoside-diphosphate kinase: ndk.

Reaction sequence 3:
Step 1: UMP <=> UDP. ATP + UMP <=> ADP + UDP (R00158, EC 2.7.4.22). Catalysed by uridylate kinase: pyrH (N5580_14820).
Step 2: UDP <=> UTP. ATP + UDP <=> ADP + UTP (R00156, EC 2.7.4.6). Catalysed by nucleoside-diphosphate kinase: ndk.
Step 3: UTP => CTP. ATP + UTP + Ammonia <=> ADP + Orthophosphate + CTP (R00571, EC 6.3.4.2). Catalysed by CTP synthase: pyrG (N5580_03575). Alternatively: ATP + UTP + L-Glutamine + H2O <=> ADP + Orthophosphate + CTP + L-Glutamate (R00573, EC 6.3.4.2). Catalysed by CTP synthase: pyrG.
Step 4: CTP <=> CDP. ATP + CDP <=> ADP + CTP (R00570, EC 2.7.4.6). Catalysed by nucleoside-diphosphate kinase: ndk.

Reaction sequence 4:
Step 1: ADP => dADP. dADP + Thioredoxin disulfide + H2O <=> Thioredoxin + ADP (R02017, EC 1.17.4.1). Catalysed by ribonucleoside-diphosphate reductase alpha chain: nrdE, nrdA; ribonucleoside-diphosphate reductase beta chain: nrdF, nrdB.
Step 2: dADP => dATP. ATP + dADP <=> ADP + dATP (R01137, EC 2.7.4.6). Catalysed by nucleoside-diphosphate kinase: ndk.
Step 3: New starting compound: GDP => dGDP. dGDP + Thioredoxin disulfide + H2O <=> GDP + Thioredoxin (R02019, EC 1.17.4.1). Catalysed by ribonucleoside-diphosphate reductase alpha chain: nrdE, nrdA; ribonucleoside-diphosphate reductase beta chain: nrdF, nrdB.
Step 4: dGDP => dGTP. ATP + dGDP <=> ADP + dGTP (R01857, EC 2.7.4.6). Catalysed by nucleoside-diphosphate kinase: ndk.
Step 5: New starting compound: CDP => dCDP. dCDP + Thioredoxin disulfide + H2O <=> Thioredoxin + CDP (R02024, EC 1.17.4.1). Catalysed by ribonucleoside-diphosphate reductase alpha chain: nrdE, nrdA; ribonucleoside-diphosphate reductase beta chain: nrdF, nrdB.
Step 6: dCDP <=> dCTP. ATP + dCDP <=> ADP + dCTP (R02326, EC 2.7.4.6). Catalysed by nucleoside-diphosphate kinase: ndk.
Step 7: New starting compound: UDP => dUDP. Reaction R02018 (nrdE, nrdA, nrdF, nrdB), as in step 1 of reaction sequence 2.
Step 8: dUDP <=> dUTP. Reaction R02331 (ndk), as in step 2 of reaction sequence 2.

Reaction sequence 5:
Step 1: Uracil => (Z)-3-Ureidoacrylate peracid. Uracil + Reduced FMN + Oxygen <=> (Z)-3-Ureidoacrylate peracid + FMN (R09936, EC 1.14.99.46). Catalysed by pyrimidine oxygenase: rutA (N5580_11205); flavin reductase: rutF (N5580_11225).
Step 2: (Z)-3-Ureidoacrylate peracid => (Z)-3-Peroxyaminoacrylate. (Z)-3-Ureidoacrylate peracid + H2O <=> (Z)-3-Peroxyaminoacrylate + Carbamate (R09947, EC 3.5.1.110). Catalysed by ureidoacrylate peracid hydrolase: rutB (N5580_11210).
Step 3: (Z)-3-Peroxyaminoacrylate <=> Aminoacrylate (R09982). Catalysed by aminoacrylate peracid reductase: rutC (N5580_11215).
Step 4: Aminoacrylate => 3-Oxopropanoate. Aminoacrylate + H2O <=> 3-Oxopropanoate + Ammonia (R09983, EC 3.5.1.-). Catalysed by aminoacrylate hydrolase: rutD (N5580_11220).
Step 5: 3-Oxopropanoate => 3-Hydroxypropanoate. 3-Hydroxypropanoate + NADP+ <=> 3-Oxopropanoate + NADPH + H+ (R09289, EC 1.1.1.-). Catalysed by 3-hydroxypropanoate dehydrogenase: N5580_18360; 3-hydroxy acid dehydrogenase / malonic semialdehyde reductase: ydfG (N5580_09010).

Further reactions:
* Uracil => UMP. UMP + Diphosphate <=> Uracil + 5-Phospho-alpha-D-ribose 1-diphosphate (R00966, EC 2.4.2.9). Catalysed by uracil phosphoribosyltransferase: upp (N5580_04545).
* UMP => Uridine. UMP + H2O <=> Uridine + Orthophosphate (R00963, EC 3.1.3.5, 3.1.3.-). Catalysed by 5'-nucleotidase: N5580_12605; 5'/3'-nucleotidase: surE (N5580_03665); pyrimidine 5'-nucleotidase: yjjG (N5580_15595); 5'-nucleotidase / UDP-sugar diphosphatase: ushA (N5580_13460).
* Uridine => UMP. ATP + Uridine <=> ADP + UMP (R00964, EC 2.7.1.48). Catalysed by uridine kinase: udk (N5580_06050).
* UMP => Uracil. UMP + H2O <=> Uracil + D-Ribose 5-phosphate (R12955, EC 3.2.2.10). Catalysed by pyrimidine/purine-5'-nucleotide nucleosidase: ppnN (N5580_14285).
* Uridine => UMP. UTP + Uridine <=> UDP + UMP (R00967). Catalysed by uridine kinase: udk.
* Uridine => UMP. GTP + Uridine <=> GDP + UMP (R00968, EC 2.7.1.48). Catalysed by uridine kinase: udk.
* Uridine => UMP. ITP + Uridine <=> IDP + UMP (R00970). Catalysed by uridine kinase: udk.
* Uridine <=> Uracil. Uridine + Orthophosphate <=> Uracil + alpha-D-Ribose 1-phosphate (R01876, EC 2.4.2.2, 2.4.2.3). Catalysed by uridine phosphorylase: udp (N5580_17270); purine/pyrimidine-nucleoside phosphorylase: ppnP (N5580_13925).
* Uridine => UMP. dGTP + Uridine <=> dGDP + UMP (R01880). Catalysed by uridine kinase: udk.
* Uridine => UMP. dTTP + Uridine <=> dTDP + UMP (R02097). Catalysed by uridine kinase: udk.
* Uridine => UMP. dCTP + Uridine <=> dCDP + UMP (R02327). Catalysed by uridine kinase: udk.
* Uridine => UMP. dUTP + Uridine <=> dUDP + UMP (R02332). Catalysed by uridine kinase: udk.
* dUMP => dUDP. ATP + dUMP <=> ADP + dUDP (R02098, EC 2.7.4.9). Catalysed by dTMP kinase: tmk.
* dUMP => Deoxyuridine. dUMP + H2O <=> Deoxyuridine + Orthophosphate (R02102, EC 3.1.3.5, 3.1.3.89, 3.1.3.-). Catalysed by 5'-nucleotidase: N5580_12605; 5'/3'-nucleotidase: surE; 5'-deoxynucleotidase: yfbR (N5580_05440); pyrimidine 5'-nucleotidase: yjjG; 5'-nucleotidase / UDP-sugar diphosphatase: ushA.
* Deoxyuridine => dUMP. ATP + Deoxyuridine <=> ADP + dUMP (R02099, EC 2.7.1.21). Catalysed by thymidine kinase: tdk (N5580_07850).
* Deoxyuridine <=> Uracil. Deoxyuridine + Orthophosphate <=> Uracil + 2-Deoxy-D-ribose 1-phosphate (R02484, EC 2.4.2.3, 2.4.2.4). Catalysed by uridine phosphorylase: udp; thymidine phosphorylase: deoA (N5580_02895).
* dTMP => Thymidine. dTMP + H2O <=> Thymidine + Orthophosphate (R01569, EC 3.1.3.5, 3.1.3.89, 3.1.3.-). Catalysed by 5'-nucleotidase: N5580_12605; 5'/3'-nucleotidase: surE; 5'-deoxynucleotidase: yfbR; pyrimidine 5'-nucleotidase: yjjG; 5'-nucleotidase / UDP-sugar diphosphatase: ushA.
* Thymidine => dTMP. ATP + Thymidine <=> ADP + dTMP (R01567, EC 2.7.1.21). Catalysed by thymidine kinase: tdk.
* dTMP => Thymine. dTMP + H2O <=> Thymine + 2-Deoxy-D-ribose 1-phosphate (R12956, EC 3.2.2.10). Catalysed by pyrimidine/purine-5'-nucleotide nucleosidase: ppnN.
* Thymidine <=> Thymine + 2-Deoxy-D-ribose 1-phosphate. Thymidine + Orthophosphate <=> Thymine + 2-Deoxy-D-ribose 1-phosphate (R01570, EC 2.4.2.2, 2.4.2.4). Catalysed by thymidine phosphorylase: deoA; purine/pyrimidine-nucleoside phosphorylase: ppnP.
* dTTP => dTMP. dTTP + H2O <=> dTMP + Diphosphate (R11323, EC 3.6.1.9, 3.6.1.-). Catalysed by nucleoside triphosphate diphosphatase: mazG (N5580_03570); nucleoside triphosphate pyrophosphatase: N5580_01800.
* Ureidoacrylate => Aminoacrylate + Carbamate. Ureidoacrylate + H2O <=> Aminoacrylate + Carbamate (R09980, EC 3.5.1.110). Catalysed by ureidoacrylate peracid hydrolase: rutB.
* UTP => UMP. UTP + H2O <=> UMP + Diphosphate (R00662, EC 3.6.1.9, 3.6.1.-). Catalysed by nucleoside triphosphate diphosphatase: mazG; nucleoside triphosphate pyrophosphatase: N5580_01800; UTP pyrophosphatase: N5580_02305.
* UTP => dUTP. UTP + Formate <=> dUTP + CO2 + H2O (R11635, EC 1.1.98.6). Catalysed by ribonucleoside-triphosphate reductase (formate): nrdD (N5580_15980).
* CTP => CMP. CTP + H2O <=> CMP + Diphosphate (R00515, EC 3.6.1.9, 3.6.1.-). Catalysed by nucleoside triphosphate diphosphatase: mazG; nucleoside triphosphate pyrophosphatase: N5580_01800.
* CMP => Cytosine. CMP + H2O <=> Cytosine + D-Ribose 5-phosphate (R00510, EC 3.2.2.10). Catalysed by pyrimidine/purine-5'-nucleotide nucleosidase: ppnN.
* Cytosine <=> Cytidine. Cytidine + Orthophosphate <=> Cytosine + alpha-D-Ribose 1-phosphate (R02296, EC 2.4.2.2). Catalysed by purine/pyrimidine-nucleoside phosphorylase: ppnP.
* Cytidine => CMP. ATP + Cytidine <=> ADP + CMP (R00513, EC 2.7.1.48). Catalysed by uridine kinase: udk.
* CMP => Cytidine. CMP + H2O <=> Cytidine + Orthophosphate (R00511, EC 3.1.3.5, 3.1.3.-). Catalysed by 5'-nucleotidase: N5580_12605; 5'/3'-nucleotidase: surE; pyrimidine 5'-nucleotidase: yjjG; 5'-nucleotidase / UDP-sugar diphosphatase: ushA.
* Cytidine => CMP. UTP + Cytidine <=> UDP + CMP (R00516). Catalysed by uridine kinase: udk.
* CMP <=> CDP. ATP + CMP <=> ADP + CDP (R00512, EC 2.7.4.25). Catalysed by CMP/dCMP kinase: cmk (N5580_11550).
* dCMP => Deoxycytidine. dCMP + H2O <=> Deoxycytidine + Orthophosphate (R01664, EC 3.1.3.5, 3.1.3.89, 3.1.3.-). Catalysed by 5'-nucleotidase: N5580_12605; 5'/3'-nucleotidase: surE; 5'-deoxynucleotidase: yfbR; pyrimidine 5'-nucleotidase: yjjG; 5'-nucleotidase / UDP-sugar diphosphatase: ushA.
* dCMP <=> dCDP. ATP + dCMP <=> ADP + dCDP (R01665, EC 2.7.4.25). Catalysed by CMP/dCMP kinase: cmk.
* 2'-Deoxy-5-hydroxymethylcytidine-5'-diphosphate => 2'-Deoxy-5-hydroxymethylcytidine-5'-triphosphate. 2'-Deoxy-5-hydroxymethylcytidine-5'-diphosphate + ATP <=> 2'-Deoxy-5-hydroxymethylcytidine-5'-triphosphate + ADP (R00139, EC 2.7.4.6). Catalysed by nucleoside-diphosphate kinase: ndk.
* Deoxycytidine => Deoxyuridine. Deoxycytidine + H2O <=> Deoxyuridine + Ammonia (R02485, EC 3.5.4.5). Catalysed by cytidine deaminase: cdd (N5580_05850).
* dCTP => dUTP. dCTP + H2O <=> dUTP + Ammonia (R02325, EC 3.5.4.13). Catalysed by dCTP deaminase: dcd (N5580_06055).
* Cytidine => CMP. GTP + Cytidine <=> GDP + CMP (R00517, EC 2.7.1.48). Catalysed by uridine kinase: udk.
* Cytidine => CMP. dATP + Cytidine <=> dADP + CMP (R01548). Catalysed by uridine kinase: udk.
* Cytidine => Uridine. Cytidine + H2O <=> Uridine + Ammonia (R01878, EC 3.5.4.5). Catalysed by cytidine deaminase: cdd.
* Cytidine => CMP. dGTP + Cytidine <=> dGDP + CMP (R02091). Catalysed by uridine kinase: udk.
* Cytidine => CMP. dCTP + Cytidine <=> dCDP + CMP (R02371). Catalysed by uridine kinase: udk.
* Cytidine => CMP. dUTP + Cytidine <=> dUDP + CMP (R02372). Catalysed by uridine kinase: udk.
* CTP => dCTP. CTP + Formate <=> dCTP + CO2 + H2O (R11636, EC 1.1.98.6). Catalysed by ribonucleoside-triphosphate reductase (formate): nrdD.
* 3'-UMP => Uridine. 3'-UMP + H2O <=> Uridine + Orthophosphate (R01877, EC 3.1.3.6). Catalysed by 5'/3'-nucleotidase: surE.
* 3'-CMP => Cytidine. 3'-CMP + H2O <=> Cytidine + Orthophosphate (R02370, EC 3.1.3.6). Catalysed by 5'/3'-nucleotidase: surE.

Name of this pathway: Pyrimidine metabolism - Pantoea piersonii
KEGG pathway kpie00240
Class: Metabolism > Nucleotide metabolism

Modules complete in this genome:
* De novo pyrimidine biosynthesis, glutamine (+ PRPP) => UMP (M00051)
* Pyrimidine ribonucleotide biosynthesis, UMP => UDP/UTP,CDP/CTP (M00052)
* Deoxyribonucleotide biosynthesis, ADP/GDP/CDP/UDP => dATP/dGTP/dCTP/dUTP (M00053)
* Pyrimidine deoxyribonucleotide biosynthesis, UDP => dTTP (M00938)
* Pyrimidine degradation, uracil => 3-hydroxypropanoate (M00939)
